Lysine degradation - Equus caballus (horse)
KEGG pathway ecb00310
Organism: Equus caballus (horse) (Eukaryotes > Animals > Mammals > Perissodactyla)
Projected from a reference pathway through KEGG orthologs, so not all of it need apply to this organism.
Class: Metabolism > Amino acid metabolism

## Lysine degradation, lysine => saccharopine => acetoacetyl-CoA (module M00032, complete in this genome)
1. L-Lysine => N6-(L-1,3-Dicarboxypropyl)-L-lysine. N6-(L-1,3-Dicarboxypropyl)-L-lysine + NADP+ + H2O <=> L-Lysine + 2-Oxoglutarate + NADPH + H+ (R00716, EC 1.5.1.8). Catalysed by alpha-aminoadipic semialdehyde synthase: AASS (100056260).
2. N6-(L-1,3-Dicarboxypropyl)-L-lysine <=> L-2-Aminoadipate 6-semialdehyde. N6-(L-1,3-Dicarboxypropyl)-L-lysine + NAD+ + H2O <=> L-Glutamate + L-2-Aminoadipate 6-semialdehyde + NADH + H+ (R02313, EC 1.5.1.9). Catalysed by alpha-aminoadipic semialdehyde synthase: AASS.
3. L-2-Aminoadipate 6-semialdehyde => L-2-Aminoadipate. L-2-Aminoadipate 6-semialdehyde + NAD+ + H2O <=> L-2-Aminoadipate + NADH + H+ (R03102, EC 1.2.1.31). Catalysed by aldehyde dehydrogenase family 7 member A1: ALDH7A1 (100063766). Alternatively: L-2-Aminoadipate 6-semialdehyde + NADP+ + H2O <=> L-2-Aminoadipate + NADPH + H+ (R03103, EC 1.2.1.31). Catalysed by aldehyde dehydrogenase family 7 member A1: ALDH7A1.
4. L-2-Aminoadipate <=> 2-Oxoadipate. L-2-Aminoadipate + 2-Oxoglutarate <=> 2-Oxoadipate + L-Glutamate (R01939, EC 2.6.1.39). Catalysed by kynurenine/2-aminoadipate aminotransferase: AADAT (100067095).
5. 2-Oxoadipate + Enzyme N6-(lipoyl)lysine => [Dihydrolipoyllysine-residue succinyltransferase] S-glutaryldihydrolipoyllysine. 2-Oxoadipate + Enzyme N6-(lipoyl)lysine <=> [Dihydrolipoyllysine-residue succinyltransferase] S-glutaryldihydrolipoyllysine + CO2 (R01940, EC 1.2.4.-). Catalysed by 2-oxoadipate dehydrogenase E1 component: DHTKD1 (100056844). Alternatively: 2-Oxoadipate + Thiamin diphosphate <=> 4-Carboxy-1-hydroxybutyryl-ThPP + CO2 (R13166, EC 1.2.4.-). Catalysed by 2-oxoadipate dehydrogenase E1 component: DHTKD1. Then: 4-Carboxy-1-hydroxybutyryl-ThPP + Enzyme N6-(lipoyl)lysine <=> [Dihydrolipoyllysine-residue succinyltransferase] S-glutaryldihydrolipoyllysine + Thiamin diphosphate (R13167, EC 1.2.4.-). Catalysed by 2-oxoadipate dehydrogenase E1 component: DHTKD1.
6. [Dihydrolipoyllysine-residue succinyltransferase] S-glutaryldihydrolipoyllysine => Glutaryl-CoA. Glutaryl-CoA + Enzyme N6-(dihydrolipoyl)lysine <=> CoA + [Dihydrolipoyllysine-residue succinyltransferase] S-glutaryldihydrolipoyllysine (R02571, EC 2.3.1.61). Catalysed by 2-oxoglutarate dehydrogenase E2 component (dihydrolipoamide succinyltransferase): DLST (100057047).
- Alternative to steps 5-6: 2-Oxoadipate => Glutaryl-CoA. 2-Oxoadipate + CoA + NAD+ <=> Glutaryl-CoA + CO2 + NADH + H+ (R01933, EC 1.2.1.-). Catalysed by dihydrolipoyl dehydrogenase: DLD (100050920); 2-oxoglutarate dehydrogenase E2 component (dihydrolipoamide succinyltransferase): DLST; 2-oxoadipate dehydrogenase E1 component: DHTKD1.
7. New starting compound: Enzyme N6-(dihydrolipoyl)lysine => Enzyme N6-(lipoyl)lysine. Enzyme N6-(dihydrolipoyl)lysine + NAD+ <=> Enzyme N6-(lipoyl)lysine + NADH + H+ (R07618, EC 1.8.1.4). Catalysed by dihydrolipoyl dehydrogenase: DLD.
8. From the product of step 6: Glutaryl-CoA => Crotonoyl-CoA. Glutaryl-CoA + Electron-transferring flavoprotein <=> Crotonoyl-CoA + Reduced electron-transferring flavoprotein + CO2 (R02488, EC 1.3.8.6). Catalysed by glutaryl-CoA dehydrogenase: GCDH (100063310).
9. Crotonoyl-CoA => (S)-3-Hydroxybutanoyl-CoA. (S)-3-Hydroxybutanoyl-CoA <=> Crotonoyl-CoA + H2O (R03026, EC 4.2.1.17). Catalysed by enoyl-CoA hydratase: ECHS1 (100066748); enoyl-CoA hydratase / 3-hydroxyacyl-CoA dehydrogenase / 3,2-trans-enoyl-CoA isomerase: EHHADH (100067714); enoyl-CoA hydratase / long-chain 3-hydroxyacyl-CoA dehydrogenase: HADHA (100071381).
10. (S)-3-Hydroxybutanoyl-CoA <=> Acetoacetyl-CoA. (S)-3-Hydroxybutanoyl-CoA + NAD+ <=> Acetoacetyl-CoA + NADH + H+ (R01975, EC 1.1.1.35). Catalysed by 3-hydroxyacyl-CoA dehydrogenase: HADH (100072956); enoyl-CoA hydratase / 3-hydroxyacyl-CoA dehydrogenase / 3,2-trans-enoyl-CoA isomerase: EHHADH.

## Further reactions
- Acetoacetyl-CoA => Acetyl-CoA. 2 Acetyl-CoA <=> CoA + Acetoacetyl-CoA (R00238, EC 2.3.1.9). Catalysed by acetyl-CoA C-acetyltransferase: ACAT2 (100058892), ACAT1 (100069718).
- L-Pipecolate => (S)-2,3,4,5-Tetrahydropyridine-2-carboxylate. L-Pipecolate + Oxygen <=> (S)-2,3,4,5-Tetrahydropyridine-2-carboxylate + Hydrogen peroxide (R02204, EC 1.5.3.7). Catalysed by sarcosine oxidase / L-pipecolate oxidase: PIPOX (100059605).
- Protein lysine => Procollagen 5-hydroxy-L-lysine. Protein lysine + 2-Oxoglutarate + Oxygen <=> Procollagen 5-hydroxy-L-lysine + Succinate + CO2 (R03376, EC 1.14.11.4). Catalysed by procollagen-lysine,2-oxoglutarate 5-dioxygenase 1: PLOD1 (100050902); procollagen-lysine,2-oxoglutarate 5-dioxygenase 2: PLOD2 (100061030); lysyl hydroxylase/galactosyltransferase/glucosyltransferase: PLOD3 (100059479).
- Procollagen 5-hydroxy-L-lysine => 5-(D-Galactosyloxy)-L-lysine-procollagen. UDP-alpha-D-galactose + Procollagen 5-hydroxy-L-lysine <=> UDP + 5-(D-Galactosyloxy)-L-lysine-procollagen (R03380, EC 2.4.1.50). Catalysed by collagen beta-1,O-galactosyltransferase: COLGALT2 (100055683), COLGALT1 (100070236); lysyl hydroxylase/galactosyltransferase/glucosyltransferase: PLOD3.
- L-Hydroxylysine => 5-Phosphooxy-L-lysine. GTP + L-Hydroxylysine <=> GDP + 5-Phosphooxy-L-lysine (R03378, EC 2.7.1.81). Catalysed by hydroxylysine kinase: HYKK (100060343).
- 5-Phosphooxy-L-lysine => L-2-Aminoadipate 6-semialdehyde. 5-Phosphooxy-L-lysine + H2O <=> L-2-Aminoadipate 6-semialdehyde + Ammonia + Orthophosphate (R10270, EC 4.2.3.134). Catalysed by 5-phosphonooxy-L-lysine phospho-lyase: PHYKPL (100068397).
- Protein lysine => Protein N6-methyl-L-lysine. Protein lysine + S-Adenosyl-L-methionine <=> Protein N6-methyl-L-lysine + S-Adenosyl-L-homocysteine (R03875, EC 2.1.1.354, 2.1.1.355, 2.1.1.356, 2.1.1.357, 2.1.1.359, 2.1.1.360, 2.1.1.361, 2.1.1.364, 2.1.1.367, 2.1.1.370, 2.1.1.371, 2.1.1.60). Catalysed by [histone H3]-lysine9 N-methyltransferase (ecotropic virus integration site 1 protein): MECOM (100057450); [histone H3]-lysine4 N-trimethyltransferase ASH1L: ASH1L (100057386); [histone H3]-lysine4 N-trimethyltransferase MLL1: KMT2A (100071238); [histone H3]-lysine4 N-trimethyltransferase MLL2: KMT2D (100058932); [histone H3]-lysine4 N-trimethyltransferase MLL3: KMT2C (100064812); [histone H3]-lysine4 N-trimethyltransferase MLL5: KMT2E (100058928); [histone H3]-lysine9 N-trimethyltransferase SUV39H: SUV39H1 (100062108), SUV39H2 (100068891); [histone H3]-lysine9 N-trimethyltransferase EHMT: EHMT1 (100058869), EHMT2 (100059118); [histone H3]-lysine4 N-trimethyltransferase SETD1: SETD1A (100063523), SETD1B (100146430); [histone H3]-lysine36 N-trimethyltransferase: SETD2 (100064888); [histone H3]-lysine36 N-dimethyltransferase NSD2: NSD2 (100051090); [histone H3]-lysine4 N-dimethyltransferase / [histone H3]-lysine27 N-dimethyltransferase: NSD3 (100057692); [histone H3]-lysine4/36 N-trimethyltransferase SMYD: SMYD2 (100052774), SMYD1 (100052805), SMYD3 (100059267); [histone H3]-lysine79 N-trimethyltransferase: DOT1L (100068506); [histone H4]-lysine20 N-methyltransferase SETD8: KMT5A (100060853); [histone H3]-lysine27 N-trimethyltransferase EZH2: EZH2 (100051290); [histone H3]-lysine4 N-methyltransferase: SETD7 (100063257); [histone H3]-lysine9 N-trimethyltransferase PRDM2: PRDM2 (100054973); [histone H3]-lysine36 N-dimethyltransferase SETMAR: 100059905; [histone H3]-lysine4 N-trimethyltransferase MLL4: KMT2B (100059802); [histone H3]-lysine36 N-dimethyltransferase NSD1: NSD1 (100058570); [histone H3]-lysine27 N-trimethyltransferase EZH1: EZH1 (100052411); calmodulin-lysine N-methyltransferase: CAMKMT (100053440); [histone H4]-lysine20 N-methyltransferase PRDM6: PRDM6 (100073092); [histone H3]-lysine4 N-trimethyltransferase PRDM7/9: PRDM7 (100053168); [histone H3]-lysine9 N-methyltransferase: PRDM16 (100060844).
- Protein N6-methyl-L-lysine => Protein N6,N6-dimethyl-L-lysine. S-Adenosyl-L-methionine + Protein N6-methyl-L-lysine <=> S-Adenosyl-L-homocysteine + Protein N6,N6-dimethyl-L-lysine (R04866, EC 2.1.1.354, 2.1.1.355, 2.1.1.356, 2.1.1.357, 2.1.1.359, 2.1.1.360, 2.1.1.362, 2.1.1.370, 2.1.1.371, 2.1.1.60). Catalysed by [histone H3]-lysine4 N-trimethyltransferase ASH1L: ASH1L; [histone H3]-lysine4 N-trimethyltransferase MLL1: KMT2A; [histone H3]-lysine4 N-trimethyltransferase MLL2: KMT2D; [histone H3]-lysine4 N-trimethyltransferase MLL3: KMT2C; [histone H3]-lysine4 N-trimethyltransferase MLL5: KMT2E; [histone H3]-lysine9 N-trimethyltransferase SUV39H: SUV39H1, SUV39H2; [histone H3]-lysine9 N-trimethyltransferase EHMT: EHMT1, EHMT2; [histone H3]-lysine4 N-trimethyltransferase SETD1: SETD1A, SETD1B; [histone H3]-lysine36 N-trimethyltransferase: SETD2; [histone H3]-lysine36 N-dimethyltransferase NSD2: NSD2; [histone H3]-lysine4 N-dimethyltransferase / [histone H3]-lysine27 N-dimethyltransferase: NSD3; [histone H3]-lysine4/36 N-trimethyltransferase SMYD: SMYD2, SMYD1, SMYD3; [histone H3]-lysine79 N-trimethyltransferase: DOT1L; [histone H4]-N-methyl-L-lysine20 N-methyltransferase: KMT5B (100053438), KMT5C (100055743); [histone H3]-lysine27 N-trimethyltransferase EZH2: EZH2; [histone H3]-lysine9 N-trimethyltransferase PRDM2: PRDM2; [histone H3]-lysine36 N-dimethyltransferase SETMAR: 100059905; [histone H3]-lysine4 N-trimethyltransferase MLL4: KMT2B; [histone H3]-lysine36 N-dimethyltransferase NSD1: NSD1; [histone H3]-lysine27 N-trimethyltransferase EZH1: EZH1; calmodulin-lysine N-methyltransferase: CAMKMT; [histone H3]-lysine4 N-trimethyltransferase PRDM7/9: PRDM7.
- Protein N6,N6-dimethyl-L-lysine => Protein N6,N6,N6-trimethyl-L-lysine. S-Adenosyl-L-methionine + Protein N6,N6-dimethyl-L-lysine <=> S-Adenosyl-L-homocysteine + Protein N6,N6,N6-trimethyl-L-lysine (R04867, EC 2.1.1.354, 2.1.1.355, 2.1.1.356, 2.1.1.359, 2.1.1.360, 2.1.1.366, 2.1.1.60). Catalysed by [histone H3]-lysine4 N-trimethyltransferase ASH1L: ASH1L; [histone H3]-lysine4 N-trimethyltransferase MLL1: KMT2A; [histone H3]-lysine4 N-trimethyltransferase MLL2: KMT2D; [histone H3]-lysine4 N-trimethyltransferase MLL3: KMT2C; [histone H3]-lysine4 N-trimethyltransferase MLL5: KMT2E; [histone H3]-lysine9 N-trimethyltransferase SUV39H: SUV39H1, SUV39H2; [histone H3]-lysine9 N-trimethyltransferase EHMT: EHMT1, EHMT2; [histone H3]-N6,N6-dimethyl-lysine9 N-methyltransferase: SETDB1 (100059254); [histone H3]-lysine4 N-trimethyltransferase SETD1: SETD1A, SETD1B; [histone H3]-lysine36 N-trimethyltransferase: SETD2; [histone H3]-lysine36 N-dimethyltransferase NSD2: NSD2; [histone H3]-lysine4 N-dimethyltransferase / [histone H3]-lysine27 N-dimethyltransferase: NSD3; [histone H3]-lysine4/36 N-trimethyltransferase SMYD: SMYD2, SMYD1, SMYD3; [histone H3]-lysine79 N-trimethyltransferase: DOT1L; [histone H3]-lysine27 N-trimethyltransferase EZH2: EZH2; [histone H3]-lysine9 N-trimethyltransferase PRDM2: PRDM2; [histone H3]-lysine4 N-trimethyltransferase MLL4: KMT2B; [histone H3]-lysine36 N-dimethyltransferase NSD1: NSD1; [histone H3]-lysine27 N-trimethyltransferase EZH1: EZH1; calmodulin-lysine N-methyltransferase: CAMKMT; [histone H3]-lysine4 N-trimethyltransferase PRDM7/9: PRDM7.
- N6,N6,N6-Trimethyl-L-lysine => (3S)-3-Hydroxy-N6,N6,N6-trimethyl-L-lysine. N6,N6,N6-Trimethyl-L-lysine + 2-Oxoglutarate + Oxygen <=> (3S)-3-Hydroxy-N6,N6,N6-trimethyl-L-lysine + Succinate + CO2 (R03451, EC 1.14.11.8). Catalysed by trimethyllysine dioxygenase: TMLHE (100062170).
- 4-Trimethylammoniobutanal => 4-Trimethylammoniobutanoate. 4-Trimethylammoniobutanal + NAD+ + H2O <=> 4-Trimethylammoniobutanoate + NADH + H+ (R03283, EC 1.2.1.3, 1.2.1.47). Catalysed by aldehyde dehydrogenase (NAD+): ALDH1B1 (100055111), ALDH16A1 (100055479), ALDH2 (100057622), ALDH3A2 (100073165); aldehyde dehydrogenase family 9 member A1: ALDH9A1 (100060577); aldehyde dehydrogenase family 7 member A1: ALDH7A1.
- 4-Trimethylammoniobutanoate => Carnitine. 4-Trimethylammoniobutanoate + 2-Oxoglutarate + Oxygen <=> Carnitine + Succinate + CO2 (R02397, EC 1.14.11.1). Catalysed by gamma-butyrobetaine dioxygenase: BBOX1 (100072253).

## Modules complete in this genome
- Lysine degradation, lysine => saccharopine => acetoacetyl-CoA (M00032)
